L-histidine degradation into L-glutamate in Pelosinus propionicus DSM 13327

Class: Amino-acid degradation. Proteins placed by automatic annotation (unreviewed entries).

Sub-pathway: N-formimidoyl-L-glutamate from L-histidine
Step 1 of 3: histidine ammonia-lyase (EC 4.3.1.3). Genes: hutH (SAMN04490355_100974, A0A1I4ISY9)
  L-histidine = trans-urocanate + NH4(+) [RHEA:21232]
Step 2 of 3: urocanate hydratase (EC 4.2.1.49). Genes: SAMN04490355_100979 (A0A1I4ISK6)
  4-imidazolone-5-propanoate = trans-urocanate + H2O [RHEA:13101]
Step 3 of 3: imidazolonepropionase (EC 3.5.2.7). Genes: hutI (SAMN04490355_100978, A0A1I4IU00)
  4-imidazolone-5-propanoate + H2O = N-formimidoyl-L-glutamate [RHEA:23660]

Sub-pathway: L-glutamate from N-formimidoyl-L-glutamate (hydrolase route)
Step 1 of 1: formimidoylglutamase (EC 3.5.3.8). Genes: hutG (SAMN04490355_100980, A0A1I4ISD6)
  N-formimidoyl-L-glutamate + H2O = formamide + L-glutamate [RHEA:22492]

Not placed at a step:
Other members. Genes: SAMN04490355_100977 (A0A1I4ISF9)
